Carbohydrate-active enzymes of one genome, by CAZy family (locus or protein name [GenBank protein]).
Glycoside Hydrolases (GH) in 85 proteins; GlycosylTransferases (GT) in 48 proteins; Polysaccharide Lyases (PL) in 1 proteins; Carbohydrate Esterases (CE) in 9 proteins; Auxiliary Activitys (AA) in 4 proteins; Carbohydrate-Binding Modules (CBM) in 30 proteins

GH1
  CCOS2040_10580 [CAI4161528.1]
  CCOS2040_01715 [CAI4151227.1]
  CCOS2040_09185 [CAI4159862.1]
  CCOS2040_20085 [CAI4172555.1]
GH2
  CCOS2040_27445 [CAI4174823.1]
GH2+CBM42
  CCOS2040_21580 [CAI4173532.1]
GH3
  CCOS2040_07425 [CAI4157853.1]
  CCOS2040_08885 [CAI4159515.1]
  CCOS2040_30955 (fragment) [CAI4175521.1]
  CCOS2040_22135 [CAI4173780.1]
  CCOS2040_29300 [CAI4175190.1]
  CCOS2040_30670 [CAI4175464.1]
GH4
  CCOS2040_08590 [CAI4159180.1]
  CCOS2040_08000 [CAI4158514.1]
GH5
  CCOS2040_30950 [CAI4175520.1]
GH6
  CCOS2040_23145 [CAI4173978.1]
  CCOS2040_21255 [CAI4173348.1]
GH6+CBM3
  CCOS2040_18895 [CAI4171169.1]
GH13
  CCOS2040_06665 [CAI4156961.1]
  CCOS2040_23275 (TreS) [CAI4174003.1]
  CCOS2040_25115 [CAI4174360.1]
  CCOS2040_23280 [CAI4174004.1]
  CCOS2040_26580 (TreY) [CAI4174650.1]
  CCOS2040_26565 (TreZ) [CAI4174647.1]
GH13+CBM20
  CCOS2040_06655 (AmL) [CAI4156948.1]
GH15
  CCOS2040_04595 [CAI4154536.1]
  CCOS2040_25510 [CAI4174439.1]
GH16
  CCOS2040_28900 [CAI4175111.1]
GH18
  CCOS2040_02710 [CAI4152381.1]
  CCOS2040_09580 [CAI4160328.1]
  CCOS2040_24405 [CAI4174224.1]
GH19
  CCOS2040_30425 [CAI4175415.1]
  CCOS2040_26055 [CAI4174548.1]
GH20
  CCOS2040_10335 [CAI4161236.1]
  CCOS2040_20830 [CAI4173113.1]
GH23
  CCOS2040_13805 [CAI4165305.1]
  CCOS2040_31145 [CAI4198562.1]
GH25
  CCOS2040_22455 [CAI4173842.1]
  CCOS2040_29010 (AcM) [CAI4175132.1]
  CCOS2040_23360 [CAI4174020.1]
GH32
  CCOS2040_27140 [CAI4174762.1]
  CCOS2040_27115 [CAI4174757.1]
GH33
  CCOS2040_01005 (fragment) [CAI4150385.1]
  CCOS2040_01010 (fragment) [CAI4150391.1]
GH39
  CCOS2040_04340 [CAI4154239.1]
GH46
  CCOS2040_05595 [CAI4155690.1]
  CCOS2040_27080 [CAI4174750.1]
GH63
  CCOS2040_07760 [CAI4158230.1]
GH64
  CCOS2040_28450 [CAI4175023.1]
GH65
  CCOS2040_30695 [CAI4175469.1]
GH65+CBM32
  CCOS2040_21430 [CAI4173442.1]
GH77
  CCOS2040_08555 [CAI4159141.1]
GH84
  CCOS2040_19495 [CAI4171875.1]
GH84+CBM32
  CCOS2040_08565 [CAI4159150.1]
GH87
  CCOS2040_25815 [CAI4174500.1]
GH114
  CCOS2040_26060 [CAI4174549.1]
GH158+CBM32
  CCOS2040_30660 [CAI4175462.1]
GH171
  CCOS2040_04190 [CAI4154066.1]
GH176
  CCOS2040_07765 [CAI4158236.1]
GH178
  CCOS2040_07130 [CAI4157507.1]
GH183
  CCOS2040_10320 [CAI4161218.1]
GH184
  CCOS2040_21640 [CAI4173568.1]
  CCOS2040_30895 [CAI4175509.1]
GH193
  CCOS2040_00970 [CAI4150346.1]
GHnc
  CCOS2040_10120 [CAI4160979.1]
  CCOS2040_09455 [CAI4160179.1]
  CCOS2040_04770 [CAI4154722.1]
  CCOS2040_07170 [CAI4157555.1]
  CCOS2040_05465 [CAI4155540.1]
  CCOS2040_21860 [CAI4173698.1]
  CCOS2040_25650 [CAI4174467.1]
  CCOS2040_30650 [CAI4175460.1]
GHnc+CBM50
  CCOS2040_04495 [CAI4154418.1]
  CCOS2040_01565 [CAI4151049.1]
  CCOS2040_19925 [CAI4172381.1]
  CCOS2040_19920 [CAI4172375.1]
GT1
  CCOS2040_00315 [CAI4149684.1]
  CCOS2040_08020 (MgT) [CAI4158540.1]
GT2
  CCOS2040_10305 [CAI4161200.1]
  CCOS2040_04305 [CAI4154197.1]
  CCOS2040_10230 [CAI4161114.1]
  CCOS2040_02685 [CAI4152350.1]
  CCOS2040_14140 [CAI4165708.1]
  CCOS2040_17155 [CAI4169126.1]
  CCOS2040_20605 [CAI4172981.1]
  CCOS2040_17745 [CAI4169807.1]
  CCOS2040_20615 [CAI4172987.1]
  CCOS2040_23135 [CAI4173976.1]
  CCOS2040_21265 [CAI4173354.1]
  CCOS2040_20600 [CAI4172978.1]
GT4
  CCOS2040_04615 [CAI4154560.1]
  CCOS2040_04490 [CAI4154412.1]
  CCOS2040_13080 (MshA) [CAI4164436.1]
  CCOS2040_06140 [CAI4156340.1]
  CCOS2040_03160 (RfaB) [CAI4152906.1]
  CCOS2040_07140 [CAI4157519.1]
  CCOS2040_25400 [CAI4174417.1]
  CCOS2040_28455 (fragment) [CAI4175024.1]
  CCOS2040_21840 [CAI4173688.1]
  CCOS2040_20610 [CAI4172984.1]
GT20
  CCOS2040_17980 [CAI4170091.1]
GT28
  CCOS2040_05905 (MurG) [CAI4156058.1]
  CCOS2040_30050 [CAI4175340.1]
GT35
  CCOS2040_23290 (GlgP) [CAI4174006.1]
GT39
  CCOS2040_19480 [CAI4171857.1]
GT44
  CCOS2040_10945 [CAI4161975.1]
GT51
  CCOS2040_09405 [CAI4160120.1]
  CCOS2040_15265 [CAI4167014.1]
  CCOS2040_16490 [CAI4168336.1]
  CCOS2040_21135 [CAI4173283.1]
GT81
  CCOS2040_17985 [CAI4170097.1]
GT87
  CCOS2040_08170 [CAI4158712.1]
  CCOS2040_07175 [CAI4157562.1]
  CCOS2040_18160 [CAI4170308.1]
GT119
  CCOS2040_08320 (RodA) [CAI4158886.1]
  CCOS2040_05910 (FtsW) [CAI4156064.1]
  CCOS2040_14985 [CAI4166692.1]
  CCOS2040_22530 [CAI4173857.1]
GTnc
  CCOS2040_04465 [CAI4154382.1]
  CCOS2040_04310 [CAI4154203.1]
  CCOS2040_20355 [CAI4172822.1]
  CCOS2040_28675 [CAI4175067.1]
  CCOS2040_14715 [CAI4166390.1]
PL31
  CCOS2040_05440 [CAI4155510.1]
CE1
  CCOS2040_08570 [CAI4159156.1]
CE4
  CCOS2040_01485 [CAI4150953.1]
  CCOS2040_22450 [CAI4173841.1]
  CCOS2040_30035 [CAI4175337.1]
CE4+GT2
  CCOS2040_20735 [CAI4173056.1]
CE7
  CCOS2040_01015 [CAI4150397.1]
CE9
  CCOS2040_17935 (NagA) [CAI4170037.1]
CE14
  CCOS2040_09800 (McA) [CAI4160589.1]
  CCOS2040_21560 (MshB) [CAI4173520.1]
AA10
  CCOS2040_04365 [CAI4154267.1]
  CCOS2040_30420 [CAI4175414.1]
  CCOS2040_17925 [CAI4170025.1]
  CCOS2040_21290 [CAI4173366.1]
CBM2+GH18
  CCOS2040_22955 [CAI4173940.1]
  CCOS2040_22960 [CAI4173941.1]
CBM5+GH19
  CCOS2040_30115 [CAI4175353.1]
CBM6
  CCOS2040_28100 [CAI4174954.1]
  CCOS2040_25790 [CAI4174495.1]
CBM12
  CCOS2040_09695 [CAI4160466.1]
  CCOS2040_09700 [CAI4160472.1]
CBM13
  CCOS2040_09375 [CAI4160083.1]
CBM32+CBM32+CBM32+GH87
  CCOS2040_08715 [CAI4159331.1]
CBM32+GH55
  CCOS2040_25830 [CAI4174503.1]
CBM35
  CCOS2040_01160 [CAI4150574.1]
  CCOS2040_17910 [CAI4170007.1]
CBM48+GH13
  CCOS2040_06650 [CAI4156942.1]
  CCOS2040_23330 (GlgX) [CAI4174014.1]
  CCOS2040_23265 (GlgB) [CAI4174001.1]
  CCOS2040_26585 (GlgX) [CAI4174651.1]
CBM50
  CCOS2040_27900 [CAI4174914.1]
  CCOS2040_27310 [CAI4174796.1]
CBMnc
  CCOS2040_27360 [CAI4174806.1]
  CCOS2040_27450 [CAI4174824.1]

This is Streptomyces albidoflavus CCOS 2040.